One subsystem of AGORA2 Bacteroides uniformis ERR2221138, a genome-scale metabolic model of Bacteroides uniformis ERR2221138, version 2.01: 5 reactions and 5 genes.

reaction | equation | compartment | EC | gene rule | PMID
L,L-diaminopimelate aminotransferase | LL-2,6-Diaminoheptanedioate + 2-Oxoglutarate <-> L-glutamate + H2O + H+ + 2,3,4,5-Tetrahydrodipicolinate | cytosol | 2.6.1.83 | ERR2221138.contigs.RAST.CDS.357 | -
diaminopimelate epimerase | LL-2,6-Diaminoheptanedioate <-> meso-2,6-Diaminoheptanedioate | cytosol | 5.1.1.7 | ERR2221138.contigs.RAST.CDS.358 | -
diaminopimelate decarboxylase | meso-2,6-Diaminoheptanedioate + H+ -> CO2 + L-lysine | cytosol | 4.1.1.20 | ERR2221138.contigs.RAST.CDS.2760 or ERR2221138.contigs.RAST.CDS.1753 | -
Lysine 2,3-aminomutase (EC 5.4.3.2) | L-lysine <-> (3S)-3,6-Diaminohexanoate | cytosol | 5.4.3.2 | ERR2221138.contigs.RAST.CDS.889 | -
L-2-Amino-6-oxopimelate conversion to 2,3,4,5-Tetrahydrodipicolinate (spontaneous) | L-2-Amino-6-oxopimelate -> H2O + H+ + 2,3,4,5-Tetrahydrodipicolinate | cytosol | - | - | -

Genes: ERR2221138.contigs.RAST.CDS.357, ERR2221138.contigs.RAST.CDS.2760, ERR2221138.contigs.RAST.CDS.1753, ERR2221138.contigs.RAST.CDS.358, ERR2221138.contigs.RAST.CDS.889

Subsystem: Lysine metabolism